AGORA2 Lachnospiraceae nov ERR1022343, a genome-scale metabolic model of Lachnospiraceae nov ERR1022343: subsystems with one or two reactions
Reactions are grouped by the subsystem they have in other AGORA2 strains.

Methane metabolism
1. 6-phospho-3-hexuloisomerase (6P3HXI), EC 5.3.1.27
   D-arabino-6-Phospho-hex-3-ulose ⇌ D-Fructose 6-phosphate  (cytoplasm)
   Genes: ERR1022343.contigs.RAST.CDS.2129
2. Coenzyme B:coenzyme M:methanophenazine oxidoreductase (COBCOMOX), EC 1.8.98.1
   CoM-S-S-CoB + Dihydromethanophenazine ⇌ Coenzyme B + Coenzyme M + Methanophenazine  (cytoplasm)
   Genes: ERR1022343.contigs.RAST.CDS.3216 or ERR1022343.contigs.RAST.CDS.3217 or ERR1022343.contigs.RAST.CDS.3218

Fatty acid oxidation
1. Acetyl Coenzyme A Acp Transacylase (ACOATA), EC 2.3.1.38
   acyl carrier protein + Acetyl-CoA ⇌ Acetyl-ACP + Coenzyme A  (cytoplasm)
   Genes: ERR1022343.contigs.RAST.CDS.2512 and ERR1022343.contigs.RAST.CDS.2517
2. Malonyl Coenzyme A-Acp Transacylase (MCOATA), EC 2.3.1.85
   acyl carrier protein + Malonyl-CoA ⇌ Coenzyme A + Malonyl-[acyl-carrier protein]  (cytoplasm)
   Genes: ERR1022343.contigs.RAST.CDS.2515

Butanoate metabolism
1. acetoin dehydrogenase complex (ACTNDH), EC 2.3.1.190
   (R)-Acetoin + Coenzyme A + Nicotinamide adenine dinucleotide ⇌ Acetaldehyde + Acetyl-CoA + proton + Nicotinamide adenine dinucleotide - reduced  (cytoplasm)
   Genes: ERR1022343.contigs.RAST.CDS.1109 and ERR1022343.contigs.RAST.CDS.294 and ERR1022343.contigs.RAST.CDS.295 and ERR1022343.contigs.RAST.CDS.295

Glutathione metabolism
1. Alanyl Aminopeptidase (Cys-Gly) (AMPTASECG), EC 3.4.11.1, 3.4.11.2, 3.4.11.23, 3.4.13.-, 3.4.13.18
   L-cysteinylglycine + Water → L-cysteine + Glycine  (cytoplasm)
   Genes: ERR1022343.contigs.RAST.CDS.2080 or ERR1022343.contigs.RAST.CDS.435 or ERR1022343.contigs.RAST.CDS.3037 or ERR1022343.contigs.RAST.CDS.1424 or ERR1022343.contigs.RAST.CDS.385
2. Gamma-glutamyltransferase (GGTA), EC 2.3.2.2
   L-cysteinylglycine + L-glutamate → Reduced glutathione + Water  (cytoplasm)

Ascorbate and aldarate metabolism
1. L-ascorbate 6-phosphate lactonase (ASCBPL), EC 3.1.1.-
   L-ascorbate-6-phosphate + Water → 3-keto-L-gulonate-6-phosphate + proton  (cytoplasm)
   Genes: ERR1022343.contigs.RAST.CDS.1091

Biotin metabolism
1. biotin-carboxyl-carrier-protein:carbon-dioxide ligase (ADP-forming) (BTNCLi)
   Holocarboxylase (biotin covalent bound to Lys residue of apoC) + ATP + Bicarbonate → ADP + Carboxybiotin-carboxyl-carrier protein + proton + hydrogenphosphate  (cytoplasm)
   Genes: ERR1022343.contigs.RAST.CDS.2518 and ERR1022343.contigs.RAST.CDS.2189 and ERR1022343.contigs.RAST.CDS.2520 and unknown gene

Benzoate degradation
1. 4-carboxymuconolactone decarboxylase (CMLDC), EC 4.1.1.44
   2-Carboxy-2,5-dihydro-5-oxofuran-2-acetate + proton → 5-Oxo-4,5-dihydrofuran-2-acetate + Carbon dioxide  (cytoplasm)
   Genes: ERR1022343.contigs.RAST.CDS.1042 or ERR1022343.contigs.RAST.CDS.1028

Nucleotide sugar metabolism
1. Glucose-1-Phosphate Thymidylyltransferase (G1PTT), EC 2.7.7.24
   dTTP + D-Glucose 1-phosphate + proton → dTDP-glucose(2-) + Diphosphate  (cytoplasm)
   Genes: ERR1022343.contigs.RAST.CDS.2904
2. DTDPglucose 4, 6-Dehydratase (TDPGDH), EC 4.2.1.46
   dTDP-glucose(2-) → dTDP-4-dehydro-6-deoxy-alpha-D-glucose(2-) + Water  (cytoplasm)
   Genes: ERR1022343.contigs.RAST.CDS.2903 or ERR1022343.contigs.RAST.CDS.2245

tRNA Charging
1. glutamyl-tRNA reductase (GLUTRR), EC 1.2.1.70
   L-Glutamyl-tRNA(Glu) + proton + Nicotinamide adenine dinucleotide phosphate - reduced → L-Glutamate 1-semialdehyde + Nicotinamide adenine dinucleotide phosphate + tRNA (Glu)  (cytoplasm)
   Genes: ERR1022343.contigs.RAST.CDS.2544
2. Glutamyl-tRNA synthetase (GLUTRS), EC 6.1.1.17
   ATP + L-glutamate + tRNA (Glu) → AMP + L-Glutamyl-tRNA(Glu) + Diphosphate  (cytoplasm)
   Genes: ERR1022343.contigs.RAST.CDS.1890

Tetrahydrobiopterin metabolism
1. GTP Cyclohydrolase I (GTPCI), EC 3.5.4.16
   GTP + Water → 7,8-dihydroneopterin 3-triphosphate(4-) + Formate + proton  (cytoplasm)
   Genes: ERR1022343.contigs.RAST.CDS.550

Miscellaneous
1. Carboxylic Acid Dissociation (H2CO3D), EC 4.2.1.1
   Carbon dioxide + Water ⇌ proton + Bicarbonate  (cytoplasm)
   Genes: ERR1022343.contigs.RAST.CDS.1632

Squalene and cholesterol synthesis
1. Isopentenyl-Diphosphate D-Isomerase (IPDDI), EC 5.3.3.2
   Isopentenyl diphosphate ⇌ Dimethylallyl diphosphate  (cytoplasm)
   Genes: ERR1022343.contigs.RAST.CDS.1789

Propanoate metabolism
1. 2-Oxobutanoate formate lyase (OBTFL), EC 2.3.1.54
   2-Oxobutanoate + Coenzyme A → Formate + Propanoyl-CoA  (cytoplasm)
   Genes: ERR1022343.contigs.RAST.CDS.2956 or ERR1022343.contigs.RAST.CDS.766 or ERR1022343.contigs.RAST.CDS.3195
2. Propionate kinase (PPAKr), EC 2.7.2.1
   ADP + Propanoyl phosphate ⇌ ATP + Propionate  (cytoplasm)
   Genes: ERR1022343.contigs.RAST.CDS.2222 or ERR1022343.contigs.RAST.CDS.1855

Oxidative phosphorylation
1. Inorganic Diphosphatase (PPA), EC 3.6.1.1
   Water + Diphosphate → proton + 2 hydrogenphosphate  (cytoplasm)
   Genes: ERR1022343.contigs.RAST.CDS.2453

Plant polysaccharide degradation
1. raffinose hydrolyzing enzyme (RAFH), EC 3.2.1.26
   Water + Raffinose → D-Fructose + Melibiose  (cytoplasm)
   Genes: ERR1022343.contigs.RAST.CDS.1925

Lipoate metabolism
1. RE1944 (RE1944C), EC 2.3.1.65
   ATP + Lipoate ⇌ lipoyl-AMP(1-) + Diphosphate  (cytoplasm)
   Genes: ERR1022343.contigs.RAST.CDS.297

Selenoamino acid metabolism
1. Selenophosphate Synthase (SELNPS), EC 2.7.9.3
   ATP + Water + Selenide → AMP + hydrogenphosphate + Selenophosphate  (cytoplasm)
   Genes: ERR1022343.contigs.RAST.CDS.860

Lipopolysaccharide biosynthesis
1. dTDP-4-dehydrorhamnose reductase, reversible (TDPDRRr), EC 1.1.1.133
   dTDP-4-dehydro-6-deoxy-L-mannose(2-) + proton + Nicotinamide adenine dinucleotide phosphate - reduced ⇌ dTDP-L-rhamnose + Nicotinamide adenine dinucleotide phosphate  (cytoplasm)
   Genes: ERR1022343.contigs.RAST.CDS.321 or ERR1022343.contigs.RAST.CDS.1876

ROS detoxification
1. hydrogen peroxide reductase (thioredoxin) (THIORDXi), EC 1.11.1.7
   Hydrogen peroxide + Reduced thioredoxin → 2 Water + Oxidized thioredoxin  (cytoplasm)
   Genes: ERR1022343.contigs.RAST.CDS.525 or ERR1022343.contigs.RAST.CDS.2720

Others
1. Peptide-methionine thioredoxin-disulfide S-oxidoreductase (TRDOXOX)
   Water + Peptide-L-methionine + Oxidized thioredoxin ⇌ Peptide-L-methionine (R)-S-oxide + Reduced thioredoxin  (cytoplasm)
   Genes: ERR1022343.contigs.RAST.CDS.1746

Sulfur metabolism
1. Thioredoxin reductase (EC 1.8.1.9) (TRDRr)
   proton + Nicotinamide adenine dinucleotide phosphate - reduced + Oxidized thioredoxin ⇌ Nicotinamide adenine dinucleotide phosphate + Reduced thioredoxin  (cytoplasm)
   Genes: ERR1022343.contigs.RAST.CDS.526 or ERR1022343.contigs.RAST.CDS.1737